Monobactam biosynthesis - Phenylobacterium montanum
KEGG pathway caul00261
Organism: Phenylobacterium montanum (Prokaryotes > Bacteria > Alphaproteobacteria > Phenylobacterium)
Genes are placed on KEGG's reference pathway by orthology. The organism may not use every step.
Class: Metabolism > Biosynthesis of other secondary metabolites

## Reactions
L-Aspartate => 4-Phospho-L-aspartate. ATP + L-Aspartate <=> ADP + 4-Phospho-L-aspartate (R00480, EC 2.7.2.4). Catalysed by aspartate kinase: KCG34_20560.
Sulfate => Adenylyl sulfate. ATP + Sulfate <=> Diphosphate + Adenylyl sulfate (R00529, EC 2.7.7.4). Catalysed by bifunctional enzyme CysN/CysC: cysN (KCG34_00005), cysN (KCG34_03955); sulfate adenylyltransferase subunit 2: cysD (KCG34_00010), cysD (KCG34_03950).
Pyruvate + L-Aspartate 4-semialdehyde => (2S,4S)-4-Hydroxy-2,3,4,5-tetrahydrodipicolinate. L-Aspartate 4-semialdehyde + Pyruvate <=> (2S,4S)-4-Hydroxy-2,3,4,5-tetrahydrodipicolinate + H2O (R10147, EC 4.3.3.7). Catalysed by 4-hydroxy-tetrahydrodipicolinate synthase: KCG34_03880, KCG34_16825.
(2S,4S)-4-Hydroxy-2,3,4,5-tetrahydrodipicolinate => 2,3,4,5-Tetrahydrodipicolinate. 2,3,4,5-Tetrahydrodipicolinate + NAD+ + H2O <=> (2S,4S)-4-Hydroxy-2,3,4,5-tetrahydrodipicolinate + NADH + H+ (R04198, EC 1.17.1.8). Catalysed by 4-hydroxy-tetrahydrodipicolinate reductase: KCG34_14375.
(2S,4S)-4-Hydroxy-2,3,4,5-tetrahydrodipicolinate => 2,3,4,5-Tetrahydrodipicolinate. 2,3,4,5-Tetrahydrodipicolinate + NADP+ + H2O <=> (2S,4S)-4-Hydroxy-2,3,4,5-tetrahydrodipicolinate + NADPH + H+ (R04199, EC 1.17.1.8). Catalysed by 4-hydroxy-tetrahydrodipicolinate reductase: KCG34_14375.

## Other genes on the map
KCG34_15890: aspartate-semialdehyde dehydrogenase [K00133; EC 1.2.1.11]
